Carbohydrate-active enzymes of one genome, by CAZy family (locus or protein name [GenBank protein]).
Glycoside Hydrolases (GH) in 3 proteins; GlycosylTransferases (GT) in 27 proteins; Carbohydrate Esterases (CE) in 1 proteins; Carbohydrate-Binding Modules (CBM) in 1 proteins

GH23 (1): hp908_0658 [ADN79785.1]
GH23+CBM50 (1): hp908_1589 [ADN80709.1]
GH33 (1): hp908_0587 [ADN79715.1]
GT2 (1): hp908_0111 [ADN79242.1]
GT4 (1): hp908_1023 (CapJ) [ADN80146.1]
GT8 (7): hp908_0168 [ADN79299.1]; hp908_1098 [ADN80221.1]; hp908_1399 [ADN80520.1]; hp908_0216 (fragment) [ADN79347.1]; hp908_0217 (fragment) [ADN79348.1]; hp908_0902 (fragment) [ADN80028.1]; hp908_1097 (fragment) [ADN80220.1]
GT9 (4): hp908_0293 (WaaC) [ADN79423.1]; hp908_1283 (Waaf2) [ADN80404.1]; hp908_1194 (Waaf1) [ADN80317.1]; hp908_0473 [ADN79602.1]
GT10 (2): hp908_0664 (FucT) (fragment) [ADN79791.1]; hp908_1067 (fragment) [ADN80190.1]
GT11 (1): hp908_0103 [ADN79234.1]
GT19 (1): hp908_0878 (LpxB) [ADN80004.1]
GT25 (4): hp908_0819 [ADN79945.1]; hp908_0842 (Lex2B) [ADN79968.1]; hp908_0628 [ADN79756.1]; hp908_0629 (fragment) [ADN79757.1]
GT28 (1): hp908_1151 (MurG) [ADN80274.1]
GT30 (1): hp908_0973 (WaaA) [ADN80099.1]
GT51 (1): hp908_0608 [ADN79736.1]
GT119 (1): hp908_1575 (FtsW) [ADN80695.1]
GT121 (1): hp908_0425 [ADN79554.1]
GTnc (1): hp908_0342 [ADN79471.1]
CE11 (1): hp908_0412 (LpxC) [ADN79541.1]

Together, these records describe Helicobacter pylori 908.